Pathway: Monobactam biosynthesis - Bartonella grahamii
KEGG pathway bgr00261
Organism: Bartonella grahamii (Prokaryotes > Bacteria > Alphaproteobacteria > Bartonella)
The steps and any description are KEGG's general ones. This genome's genes are matched to them by orthology.
Class: Metabolism > Biosynthesis of other secondary metabolites

Monobactams are beta-lactam antibiotics containing a monocyclic beta-lactam nucleus, which is structurally different from penicillin and cephalosporin core structures with another fused ring. This diagram shows biosynthesis of nocardicin A, a naturally occurring monobactam, via the pentapeptide formed by condensation of L-4-hydroxyphenylglycine (L-pHPG), L-arginine and L-serine. Other naturally occurring monobactams are also shown but the biosynthetic pathway is not yet fully characterized. Sulfazecin and other 3-aminomonobactamic acid derivatives are derived from serine or threonine, and tabtoxinine-beta-lactam is a phytotoxin. Aztreonam, a synthetic monobactam originally isolated as SQ 26,180 from Chromobacterium violaceum, is the first clinically used monobactam.

Reactions:
- L-Aspartate => 4-Phospho-L-aspartate. ATP + L-Aspartate <=> ADP + 4-Phospho-L-aspartate (R00480, EC 2.7.2.4). Catalysed by aspartate kinase: lysC (Bgr_04350).
- Pyruvate + L-Aspartate 4-semialdehyde => (2S,4S)-4-Hydroxy-2,3,4,5-tetrahydrodipicolinate. L-Aspartate 4-semialdehyde + Pyruvate <=> (2S,4S)-4-Hydroxy-2,3,4,5-tetrahydrodipicolinate + H2O (R10147, EC 4.3.3.7). Catalysed by 4-hydroxy-tetrahydrodipicolinate synthase: dapA (Bgr_05820).
- (2S,4S)-4-Hydroxy-2,3,4,5-tetrahydrodipicolinate => 2,3,4,5-Tetrahydrodipicolinate. 2,3,4,5-Tetrahydrodipicolinate + NAD+ + H2O <=> (2S,4S)-4-Hydroxy-2,3,4,5-tetrahydrodipicolinate + NADH + H+ (R04198, EC 1.17.1.8). Catalysed by 4-hydroxy-tetrahydrodipicolinate reductase: dapB (Bgr_09340).
- (2S,4S)-4-Hydroxy-2,3,4,5-tetrahydrodipicolinate => 2,3,4,5-Tetrahydrodipicolinate. 2,3,4,5-Tetrahydrodipicolinate + NADP+ + H2O <=> (2S,4S)-4-Hydroxy-2,3,4,5-tetrahydrodipicolinate + NADPH + H+ (R04199, EC 1.17.1.8). Catalysed by 4-hydroxy-tetrahydrodipicolinate reductase: dapB.

Other genes on the map:
- asd (Bgr_15900): aspartate-semialdehyde dehydrogenase [K00133; EC 1.2.1.11]
